One subsystem of EMBL GEMs Colwellia marinimaniae MTCD1, a genome-scale metabolic model of Colwellia marinimaniae MTCD1: 20 reactions and 19 genes.
The model file names no subsystems; reactions are grouped by the subsystem or pathway that their identifiers have in BiGG, VMH, KEGG or MetaCyc, so a group may be only a fragment of its pathway.

- D-Erythrose 4-phosphate + H2O + Phosphoenolpyruvate => 2-Dehydro-3-deoxy-D-arabino-heptonate 7-phosphate + Phosphate in the cytosol. 3-deoxy-D-arabino-heptulosonate 7-phosphate synthetase (EC 2.5.1.54), encoded by WP_057180720.1 or WP_057180881.1 or WP_057181860.1.
- 2-Dehydro-3-deoxy-D-arabino-heptonate 7-phosphate => 3-Dehydroquinate + Phosphate in the cytosol. 3-dehydroquinate synthase (EC 4.2.3.4), encoded by WP_057179498.1.
- 3-Dehydroquinate => 3-Dehydroshikimate + H2O in the cytosol. 3-dehydroquinate dehydratase, irreversible (EC 4.2.1.10), encoded by WP_057179811.1.
- 3-Dehydroshikimate + H+ + NADPH <=> NADP+ + Shikimate in the cytosol. Shikimate dehydrogenase (EC 1.1.1.282), encoded by WP_057183583.1.
- ATP + Shikimate => ADP + H+ + Shikimate 5-phosphate in the cytosol. Shikimate kinase (EC 2.7.1.71), encoded by WP_057179497.1.
- Phosphoenolpyruvate + Shikimate 5-phosphate <=> 5-O-(1-Carboxyvinyl)-3-phosphoshikimate + Phosphate in the cytosol. 3-phosphoshikimate 1-carboxyvinyltransferase (EC 2.5.1.19), encoded by WP_057181089.1.
- 5-O-(1-Carboxyvinyl)-3-phosphoshikimate => Chorismate + Phosphate in the cytosol. Chorismate synthase (EC 4.2.3.5), encoded by WP_057180638.1.
- Chorismate + L-Glutamine => Anthranilate + L-Glutamate + H+ + Pyruvate in the cytosol. Anthranilate synthase (EC 4.1.3.27), encoded by WP_057181531.1 and WP_057181533.1.
- Anthranilate + 5-Phospho-alpha-D-ribose 1-diphosphate => Diphosphate + N-(5-Phospho-D-ribosyl)anthranilate in the cytosol. Anthranilate phosphoribosyltransferase (EC 2.4.2.18), encoded by WP_057181533.1.
- N-(5-Phospho-D-ribosyl)anthranilate => 1-(2-Carboxyphenylamino)-1-deoxy-D-ribulose 5-phosphate in the cytosol. Phosphoribosylanthranilate isomerase (irreversible) (EC 5.3.1.24), encoded by WP_057181534.1.
- 1-(2-Carboxyphenylamino)-1-deoxy-D-ribulose 5-phosphate + H+ => C'-(3-Indolyl)-glycerol 3-phosphate + CO2 + H2O in the cytosol. Indole-3-glycerol-phosphate synthase (EC 4.1.1.48), encoded by WP_057181534.1.
- C'-(3-Indolyl)-glycerol 3-phosphate + L-Serine => Glyceraldehyde 3-phosphate + H2O + L-Tryptophan in the cytosol. Tryptophan synthase (indoleglycerol phosphate) (EC 4.2.1.20), encoded by WP_057181535.1 and WP_082606541.1.
- C'-(3-Indolyl)-glycerol 3-phosphate => Glyceraldehyde 3-phosphate + Indole in the cytosol. Tryptophan synthase (indoleglycerol phosphate) (EC 4.2.1.20), encoded by WP_057181535.1 and WP_082606541.1.
- Indole + L-Serine => H2O + L-Tryptophan in the cytosol. Tryptophan synthase (indole) (EC 4.2.1.20), encoded by WP_057181535.1 and WP_082606541.1.
- 2-Oxoglutarate + L-Phenylalanine <=> L-Glutamate + Phenylpyruvate in the cytosol. Phenylalanine transaminase (EC 2.6.1.9), encoded by WP_057182770.1 or WP_057183383.1 or WP_082606438.1.
- 2-Oxoglutarate + L-Tyrosine <=> 3-(4-Hydroxyphenyl)pyruvate + L-Glutamate in the cytosol. Tyrosine transaminase (EC 2.6.1.1, 2.6.1.5, 2.6.1.57), encoded by WP_057182770.1 or WP_057183383.1 or WP_082606438.1.
- Chorismate => Prephenate in the cytosol. Chorismate mutase (EC 5.4.99.5), encoded by WP_057180065.1 or WP_057181859.1.
- NAD+ + Prephenate => 3-(4-Hydroxyphenyl)pyruvate + CO2 + NADH in the cytosol. Prephenate dehydrogenase (EC 1.3.1.12), encoded by WP_057181089.1 or WP_057181859.1.
- H+ + Prephenate => CO2 + H2O + Phenylpyruvate in the cytosol. Prephenate dehydratase (EC 4.2.1.91), encoded by WP_057180065.1.
- H+ + Indolepyruvate <=> CO2 + Indole 3 acetaldehyde in the cytosol. Indole 3 pyruvate decarboxylase (EC 4.1.1.74), no gene assigned.

Genes: WP_057181533.1, WP_057181531.1, WP_057180065.1, WP_057181859.1, WP_057180638.1, WP_057180720.1, WP_057180881.1, WP_057181860.1, WP_057179498.1, WP_057179811.1, WP_057181534.1, WP_057182770.1, WP_057183383.1, WP_082606438.1, WP_057181089.1, WP_057183583.1, WP_057179497.1, WP_057181535.1, WP_082606541.1

Subsystem: Tyrosine, Tryptophan, and Phenylalanine Metabolism